A KEGG organism pathway
Organism: Nicotiana tomentosiformis (Eukaryotes > Plants > Eudicots > Nightshade family)
Genes are placed on KEGG's reference pathway by orthology. The organism may not use every step.

Reaction sequence 1
Step 1: 1D-myo-Inositol 1,3,4-trisphosphate => 1D-myo-Inositol 1,3,4,6-tetrakisphosphate. ATP + 1D-myo-Inositol 1,3,4-trisphosphate <=> ADP + 1D-myo-Inositol 1,3,4,6-tetrakisphosphate (R03429, EC 2.7.1.159). Catalysed by inositol-1,3,4-trisphosphate 5/6-kinase / inositol-tetrakisphosphate 1-kinase: 104117581, 104119291, 104108064, 104091977, 104114013, 104106303; inositol-1,3,4-trisphosphate 5/6-kinase: 104094139.
Step 2: 1D-myo-Inositol 1,3,4,6-tetrakisphosphate => 1D-myo-Inositol 1,3,4,5,6-pentakisphosphate. ATP + 1D-myo-Inositol 1,3,4,6-tetrakisphosphate <=> ADP + 1D-myo-Inositol 1,3,4,5,6-pentakisphosphate (R03478, EC 2.7.1.140). Catalysed by inositol-polyphosphate multikinase: 104094274, 104111716.
Step 3: 1D-myo-Inositol 1,3,4,5,6-pentakisphosphate => Phytic acid. Phytic acid + ADP <=> 1D-myo-Inositol 1,3,4,5,6-pentakisphosphate + ATP (R05202, EC 2.7.1.158). Catalysed by inositol-pentakisphosphate 2-kinase: 104112995.

Reaction sequence 2 (genes listed for only part of it)
Step 1: 1-Phosphatidyl-D-myo-inositol => 1-Phosphatidyl-1D-myo-inositol 4-phosphate. ATP + 1-Phosphatidyl-D-myo-inositol <=> ADP + 1-Phosphatidyl-1D-myo-inositol 4-phosphate (R03361, EC 2.7.1.67). Catalysed by phosphatidylinositol 4-kinase A: 104099078, 104117891, 104096321; phosphatidylinositol 4-kinase B: 104111585.
Step 2: 1-Phosphatidyl-1D-myo-inositol 4-phosphate => 1-Phosphatidyl-D-myo-inositol 4,5-bisphosphate. ATP + 1-Phosphatidyl-1D-myo-inositol 4-phosphate <=> ADP + 1-Phosphatidyl-D-myo-inositol 4,5-bisphosphate (R03469, EC 2.7.1.68). Catalysed by 1-phosphatidylinositol-4-phosphate 5-kinase: 104112501, 104113417, 104098184, 104114669, 104104696, 104119504, 104094416, 104114858, 104102614.
Step 3: 1-Phosphatidyl-D-myo-inositol 4,5-bisphosphate => D-myo-Inositol 1,4,5-trisphosphate. 1-Phosphatidyl-D-myo-inositol 4,5-bisphosphate + H2O <=> D-myo-Inositol 1,4,5-trisphosphate + 1,2-Diacyl-sn-glycerol (R03435, EC 3.1.4.11). Catalysed by phosphatidylinositol phospholipase C, delta: 104084454, 104084455, 104104097, 104099765, 104114075, 104105605.
Step 4: D-myo-Inositol 1,4,5-trisphosphate => 1D-myo-Inositol 1,3,4,5-tetrakisphosphate. Reaction R03433. No gene is listed for this step.

Further reactions
1D-myo-Inositol 1,3,4,5-tetrakisphosphate => 1D-myo-Inositol 1,3,4-trisphosphate. 1D-myo-Inositol 1,3,4,5-tetrakisphosphate + H2O <=> 1D-myo-Inositol 1,3,4-trisphosphate + Orthophosphate (R03430, EC 3.1.3.56). Catalysed by type I inositol polyphosphate 5-phosphatase IP5P1/2: 104089469.
1D-myo-Inositol 1,3,4-trisphosphate => D-myo-Inositol 3,4-bisphosphate. 1D-myo-Inositol 1,3,4-trisphosphate + H2O <=> D-myo-Inositol 3,4-bisphosphate + Orthophosphate (R03427, EC 3.1.3.57). Catalysed by 3'(2'), 5'-bisphosphate nucleotidase / inositol polyphosphate 1-phosphatase: 104116454.
1D-myo-Inositol 3-phosphate => myo-Inositol. 1D-myo-Inositol 3-phosphate + H2O <=> myo-Inositol + Orthophosphate (R01187, EC 3.1.3.25). Catalysed by myo-inositol-1(or 4)-monophosphatase: 104087750; inositol-phosphate phosphatase / L-galactose 1-phosphate phosphatase: 104119600, 104110594; inositol-phosphate phosphatase / L-galactose 1-phosphate phosphatase / histidinol-phosphatase: 104099465, 104101224, 104085994, 104085856.
1-Phosphatidyl-D-myo-inositol => Inositol 1-phosphate. 1-Phosphatidyl-D-myo-inositol + H2O <=> Inositol 1-phosphate + 1,2-Diacyl-sn-glycerol (R03332, EC 3.1.4.11, 3.1.4.3). Catalysed by phospholipase C: 104104755, 104095130, 104112696, 104120327, 104112846; phosphatidylinositol phospholipase C, delta: 104084454, 104084455, 104104097, 104099765, 104114075, 104105605.
Inositol 1-phosphate => myo-Inositol. Inositol 1-phosphate + H2O <=> myo-Inositol + Orthophosphate (R01185, EC 3.1.3.25). Catalysed by myo-inositol-1(or 4)-monophosphatase: 104087750; inositol-phosphate phosphatase / L-galactose 1-phosphate phosphatase: 104119600, 104110594; inositol-phosphate phosphatase / L-galactose 1-phosphate phosphatase / histidinol-phosphatase: 104099465, 104101224, 104085994, 104085856.
3-Oxopropanoate => Acetyl-CoA. 3-Oxopropanoate + CoA + NAD+ <=> Acetyl-CoA + CO2 + NADH + H+ (R00705, EC 1.2.1.18, 1.2.1.27). Catalysed by malonate-semialdehyde dehydrogenase (acetylating) / methylmalonate-semialdehyde dehydrogenase: 104111545, 104111546.
3-Oxopropanoate => Acetyl-CoA. 3-Oxopropanoate + CoA + NADP+ <=> Acetyl-CoA + CO2 + NADPH + H+ (R00706, EC 1.2.1.18). Catalysed by malonate-semialdehyde dehydrogenase (acetylating) / methylmalonate-semialdehyde dehydrogenase: 104111545, 104111546.
Glycerone phosphate => D-Glyceraldehyde 3-phosphate. D-Glyceraldehyde 3-phosphate <=> Glycerone phosphate (R01015, EC 5.3.1.1). Catalysed by triosephosphate isomerase (TIM): 104113764, 104085551, 104087877, 104104326.
myo-Inositol => D-Glucuronate. myo-Inositol + Oxygen <=> D-Glucuronate + H2O (R01184, EC 1.13.99.1). Catalysed by inositol oxygenase: 104108918, 104087895, 104087961.
myo-Inositol => 1-Phosphatidyl-D-myo-inositol. CDP-diacylglycerol + myo-Inositol <=> CMP + 1-Phosphatidyl-D-myo-inositol (R01802, EC 2.7.8.11). Catalysed by CDP-diacylglycerol--inositol 3-phosphatidyltransferase: 104091779.
1-Phosphatidyl-D-myo-inositol => 1-Phosphatidyl-1D-myo-inositol 3-phosphate. ATP + 1-Phosphatidyl-D-myo-inositol <=> ADP + 1-Phosphatidyl-1D-myo-inositol 3-phosphate (R03362, EC 2.7.1.137). Catalysed by phosphatidylinositol 3-kinase: 104099989.
1-Phosphatidyl-1D-myo-inositol 3-phosphate => 1-Phosphatidyl-D-myo-inositol. 1-Phosphatidyl-1D-myo-inositol 3-phosphate + H2O <=> 1-Phosphatidyl-D-myo-inositol + Orthophosphate (R03363, EC 3.1.3.67). Catalysed by phosphatidylinositol-3,4,5-trisphosphate 3-phosphatase and dual-specificity protein phosphatase PTEN: 104101113, 104111597, 104101904.
Phosphatidylinositol-3,4,5-trisphosphate => 1-Phosphatidyl-D-myo-inositol 4,5-bisphosphate. Phosphatidylinositol-3,4,5-trisphosphate + H2O <=> 1-Phosphatidyl-D-myo-inositol 4,5-bisphosphate + Orthophosphate (R04513, EC 3.1.3.67). Catalysed by phosphatidylinositol-3,4,5-trisphosphate 3-phosphatase and dual-specificity protein phosphatase PTEN: 104101113, 104111597, 104101904.
1-Phosphatidyl-1D-myo-inositol 3-phosphate => 1-Phosphatidyl-1D-myo-inositol 3,5-bisphosphate. ATP + 1-Phosphatidyl-1D-myo-inositol 3-phosphate <=> ADP + 1-Phosphatidyl-1D-myo-inositol 3,5-bisphosphate (R05802, EC 2.7.1.150). Catalysed by 1-phosphatidylinositol-3-phosphate 5-kinase: 104092480, 104120215, 104121497, 104085721, 104086537, 104103436, 104102771, 104096864.
1-Phosphatidyl-1D-myo-inositol 3,5-bisphosphate => 1-Phosphatidyl-1D-myo-inositol 5-phosphate. 1-Phosphatidyl-1D-myo-inositol 3,5-bisphosphate + H2O <=> 1-Phosphatidyl-1D-myo-inositol 5-phosphate + Orthophosphate (R10928, EC 3.1.3.95). Catalysed by myotubularin-related protein 1/2: 104097317.
1-Phosphatidyl-1D-myo-inositol 3,5-bisphosphate => 1-Phosphatidyl-1D-myo-inositol 3-phosphate. 1-Phosphatidyl-1D-myo-inositol 3,5-bisphosphate + H2O <=> 1-Phosphatidyl-1D-myo-inositol 3-phosphate + Orthophosphate (R12124, EC 3.1.3.-). Catalysed by phosphatidylinositol 3,5-bisphosphate 5-phosphatase: 104091769, 104100797, 104099627, 104109322.
1-Phosphatidyl-1D-myo-inositol 4-phosphate => 1-Phosphatidyl-D-myo-inositol. 1-Phosphatidyl-1D-myo-inositol 4-phosphate + H2O <=> 1-Phosphatidyl-D-myo-inositol + Orthophosphate (R11680, EC 3.1.3.-). Catalysed by phosphatidylinositol 4-phosphatase: 104094680, 104097112, 104093254.
myo-Inositol => 1D-myo-Inositol 3-phosphate. ATP + myo-Inositol <=> ADP + 1D-myo-Inositol 3-phosphate (R07279, EC 2.7.1.64). Catalysed by 1D-myo-inositol 3-kinase: 104107134.
D-myo-Inositol 1,4,5-trisphosphate => 1D-myo-Inositol 1,4-bisphosphate. D-myo-Inositol 1,4,5-trisphosphate + H2O <=> 1D-myo-Inositol 1,4-bisphosphate + Orthophosphate (R03394, EC 3.1.3.56). Catalysed by type I inositol polyphosphate 5-phosphatase IP5P1/2: 104089469.
1D-myo-Inositol 1,4-bisphosphate => myo-Inositol 4-phosphate. 1D-myo-Inositol 1,4-bisphosphate + H2O <=> myo-Inositol 4-phosphate + Orthophosphate (R03393, EC 3.1.3.57). Catalysed by 3'(2'), 5'-bisphosphate nucleotidase / inositol polyphosphate 1-phosphatase: 104116454.
myo-Inositol 4-phosphate => myo-Inositol. myo-Inositol 4-phosphate + H2O <=> myo-Inositol + Orthophosphate (R01186, EC 3.1.3.25). Catalysed by myo-inositol-1(or 4)-monophosphatase: 104087750; inositol-phosphate phosphatase / L-galactose 1-phosphate phosphatase: 104119600, 104110594; inositol-phosphate phosphatase / L-galactose 1-phosphate phosphatase / histidinol-phosphatase: 104099465, 104101224, 104085994, 104085856.
D-myo-Inositol 1,4,5-trisphosphate => 1D-myo-Inositol 1,4,5,6-tetrakisphosphate. ATP + D-myo-Inositol 1,4,5-trisphosphate <=> ADP + 1D-myo-Inositol 1,4,5,6-tetrakisphosphate (R05800, EC 2.7.1.151). Catalysed by inositol-polyphosphate multikinase: 104094274, 104111716.
1D-myo-Inositol 1,4,5,6-tetrakisphosphate => 1D-myo-Inositol 1,3,4,5,6-pentakisphosphate. ATP + 1D-myo-Inositol 1,4,5,6-tetrakisphosphate <=> ADP + 1D-myo-Inositol 1,3,4,5,6-pentakisphosphate (R05801, EC 2.7.1.151). Catalysed by inositol-polyphosphate multikinase: 104094274, 104111716.
1D-myo-Inositol 1,3,4,5-tetrakisphosphate => D-myo-Inositol 1,4,5-trisphosphate. 1D-myo-Inositol 1,3,4,5-tetrakisphosphate + H2O <=> D-myo-Inositol 1,4,5-trisphosphate + Orthophosphate (R03434, EC 3.1.3.62). Catalysed by multiple inositol-polyphosphate phosphatase / 2,3-bisphosphoglycerate 3-phosphatase: 104088880, 104088886.
1D-myo-Inositol 1,3,4-trisphosphate => 1D-myo-Inositol 1,3,4,5-tetrakisphosphate. ATP + 1D-myo-Inositol 1,3,4-trisphosphate <=> ADP + 1D-myo-Inositol 1,3,4,5-tetrakisphosphate (R03428, EC 2.7.1.159). Catalysed by inositol-1,3,4-trisphosphate 5/6-kinase / inositol-tetrakisphosphate 1-kinase: 104117581, 104119291, 104108064, 104091977, 104114013, 104106303; inositol-1,3,4-trisphosphate 5/6-kinase: 104094139.
1D-myo-Inositol 3,4,5,6-tetrakisphosphate <=> 1D-myo-Inositol 1,3,4,5,6-pentakisphosphate. ATP + 1D-myo-Inositol 3,4,5,6-tetrakisphosphate <=> ADP + 1D-myo-Inositol 1,3,4,5,6-pentakisphosphate (R03479, EC 2.7.1.134). Catalysed by inositol-1,3,4-trisphosphate 5/6-kinase / inositol-tetrakisphosphate 1-kinase: 104117581, 104119291, 104108064, 104091977, 104114013, 104106303.
D-Glucose 6-phosphate <=> 1D-myo-Inositol 3-phosphate (R07324, EC 5.5.1.4). Catalysed by myo-inositol-1-phosphate synthase: 104096043, 104087920.

This pathway is Inositol phosphate metabolism - Nicotiana tomentosiformis.
KEGG pathway nto00562
Class: Metabolism > Carbohydrate metabolism

Modules complete in this genome
Inositol phosphate metabolism, Ins(1,3,4)P3 => phytate (M00132)
UDP-GlcA biosynthesis, myo-inositol => GlcA => UDP-GlcA (M00994)
